Glycerol degradation via glycerol kinase pathway in Sporormia fimetaria CBS 119925

Class: Polyol metabolism. Proteins placed by automatic annotation (unreviewed entries).

Other members. Genes: M011DRAFT_492775 (A0A6A6VKP9)
